Organism: Cnuella takakiae. Proteins placed by automatic annotation (unreviewed entries).

Member: molybdopterin molybdotransferase (EC 2.10.1.1). Genes: SAMN05444008_104282 (A0A1M4YHM2)
  adenylyl-molybdopterin + molybdate = Mo-molybdopterin + AMP + H(+) [RHEA:35047]
Member: GTP 3',8-cyclase (EC 4.1.99.22). Genes: SAMN05444008_109142 (A0A1M5CN67)
  GTP + AH2 + S-adenosyl-L-methionine = (8S)-3',8-cyclo-7,8-dihydroguanosine 5'-triphosphate + 5'-deoxyadenosine + L-methionine + A + H(+) [RHEA:49576]
Other members. Genes: SAMN05444008_104277 (A0A1M4YH04)

Pathway: molybdopterin biosynthesis (cofactor biosynthesis) in Cnuella takakiae.
